1,6-anhydro-N-acetylmuramate degradation in Polynucleobacter meluiroseus

Class: Amino-sugar metabolism. Proteins placed by automatic annotation (unreviewed entries).

Member: anhydro-N-acetylmuramic acid kinase (EC 2.7.1.170). Genes: anmK (SAMN06295945_0190, A0A240DY67)
  1,6-anhydro-N-acetyl-beta-muramate + ATP + H2O = N-acetyl-D-muramate 6-phosphate + ADP + H(+) [RHEA:24952]
